Pathway: Sulfur relay system - Acidithiobacillus sp. YTS05
KEGG pathway aciy04122
Organism: Acidithiobacillus sp. YTS05 (Prokaryotes > Bacteria > other Pseudomonadota > Acidithiobacillus)
Projected from a reference pathway through KEGG orthologs, so not all of it need apply to this organism.
Class: Genetic Information Processing > Folding, sorting and degradation

[Interactions and regulation (reference wiring, genes placed by orthology)]
MQE22_07485 [iscS] activates MQE22_02730 [tusA].
MQE22_04860 [moaD] binds MQE22_05105 [moeB].
MQE22_04860 [moaD] activates MQE22_04865 [MOCS2B].
MQE22_07485 [iscS] activates MQE22_05105 [moeB].

[Genes]
MQE22_07485: IscS subfamily cysteine desulfurase [K04487; EC 2.8.1.7]
MQE22_02730: sulfurtransferase TusA family protein [K04085; EC 2.8.1.-]
mnmA (MQE22_07450): tRNA 2-thiouridine(34) synthase MnmA [K00566; EC 2.8.1.13]
MQE22_04865: molybdenum cofactor biosynthesis protein MoaE [K03635; EC 2.8.1.12]
moaA (MQE22_02720): GTP 3',8-cyclase MoaA [K03639; EC 4.1.99.22]
MQE22_04860: MoaD/ThiS family protein [K03636]
MQE22_05105: HesA/MoeB/ThiF family protein [K21029; EC 2.7.7.80]
moaC (MQE22_02695): cyclic pyranopterin monophosphate synthase MoaC [K03637; EC 4.6.1.17]
moaB (MQE22_00215): molybdenum cofactor biosynthesis protein [K03638; EC 2.7.7.75]
thiS (MQE22_05060): sulfur carrier protein ThiS [K03154]
